# Valine, leucine and isoleucine biosynthesis - Methanobacterium lacus
KEGG pathway mel00290
Organism: Methanobacterium lacus (Prokaryotes > Archaea > Methanobacteriota > Methanobacterium)
Projected from a reference pathway through KEGG orthologs, so not all of it need apply to this organism.
Class: Metabolism > Amino acid metabolism

Valine/isoleucine biosynthesis, pyruvate => valine / 2-oxobutanoate => isoleucine (module M00019, complete in this genome):
1) Pyruvate => (S)-2-Acetolactate. (S)-2-Acetolactate + CO2 <=> 2 Pyruvate (R00226, EC 2.2.1.6). Catalysed by acetolactate synthase I/II/III large subunit: Metbo_0092, Metbo_0566; acetolactate synthase I/III small subunit: Metbo_0093.
2) (S)-2-Acetolactate <=> 3-Hydroxy-3-methyl-2-oxobutanoic acid (R05071, EC 1.1.1.86). Catalysed by ketol-acid reductoisomerase: Metbo_0094.
3) 3-Hydroxy-3-methyl-2-oxobutanoic acid <=> (R)-2,3-Dihydroxy-3-methylbutanoate. (R)-2,3-Dihydroxy-3-methylbutanoate + NADP+ <=> 3-Hydroxy-3-methyl-2-oxobutanoic acid + NADPH + H+ (R04440, EC 1.1.1.86). Catalysed by ketol-acid reductoisomerase: Metbo_0094.
- Alternative to steps 2-3: (S)-2-Acetolactate => (R)-2,3-Dihydroxy-3-methylbutanoate. (R)-2,3-Dihydroxy-3-methylbutanoate + NADP+ <=> (S)-2-Acetolactate + NADPH + H+ (R04439, EC 1.1.1.86). Catalysed by ketol-acid reductoisomerase: Metbo_0094.
4) (R)-2,3-Dihydroxy-3-methylbutanoate => 3-Methyl-2-oxobutanoic acid. (R)-2,3-Dihydroxy-3-methylbutanoate <=> 3-Methyl-2-oxobutanoic acid + H2O (R04441, EC 4.2.1.9). Catalysed by dihydroxy-acid dehydratase: Metbo_0087.
5) 3-Methyl-2-oxobutanoic acid => L-Valine. L-Valine + 2-Oxoglutarate <=> 3-Methyl-2-oxobutanoic acid + L-Glutamate (R01214, EC 2.6.1.42). Catalysed by branched-chain amino acid aminotransferase: Metbo_0098.
6) New starting compound: 2-Oxobutanoate => (S)-2-Aceto-2-hydroxybutanoate. Pyruvate + 2-Oxobutanoate <=> (S)-2-Aceto-2-hydroxybutanoate + CO2 (R08648, EC 2.2.1.6). Catalysed by acetolactate synthase I/II/III large subunit: Metbo_0092, Metbo_0566; acetolactate synthase I/III small subunit: Metbo_0093.
7) (S)-2-Aceto-2-hydroxybutanoate <=> (R)-3-Hydroxy-3-methyl-2-oxopentanoate (R05069, EC 1.1.1.86). Catalysed by ketol-acid reductoisomerase: Metbo_0094.
8) (R)-3-Hydroxy-3-methyl-2-oxopentanoate <=> (R)-2,3-Dihydroxy-3-methylpentanoate. (R)-2,3-Dihydroxy-3-methylpentanoate + NADP+ <=> (R)-3-Hydroxy-3-methyl-2-oxopentanoate + NADPH + H+ (R05068, EC 1.1.1.86). Catalysed by ketol-acid reductoisomerase: Metbo_0094.
9) (R)-2,3-Dihydroxy-3-methylpentanoate => (S)-3-Methyl-2-oxopentanoic acid. (R)-2,3-Dihydroxy-3-methylpentanoate <=> (S)-3-Methyl-2-oxopentanoic acid + H2O (R05070, EC 4.2.1.9). Catalysed by dihydroxy-acid dehydratase: Metbo_0087.
10) (S)-3-Methyl-2-oxopentanoic acid => L-Isoleucine. L-Isoleucine + 2-Oxoglutarate <=> (S)-3-Methyl-2-oxopentanoic acid + L-Glutamate (R02199, EC 2.6.1.42). Catalysed by branched-chain amino acid aminotransferase: Metbo_0098.

Isoleucine biosynthesis, pyruvate => 2-oxobutanoate (module M00535, complete in this genome):
1) Pyruvate => (R)-2-Methylmalate. Acetyl-CoA + Pyruvate + H2O <=> (R)-2-Methylmalate + CoA (R07399, EC 2.3.3.21). Catalysed by (R)-citramalate synthase: Metbo_2364.
2) (R)-2-Methylmalate => 2-Methylmaleate. (R)-2-Methylmalate <=> 2-Methylmaleate + H2O (R03896, EC 4.2.1.35). Catalysed by 3-isopropylmalate/(R)-2-methylmalate dehydratase large subunit: Metbo_0169; 3-isopropylmalate/(R)-2-methylmalate dehydratase small subunit: Metbo_0170.
3) 2-Methylmaleate => D-erythro-3-Methylmalate. 2-Methylmaleate + H2O <=> D-erythro-3-Methylmalate (R03898, EC 4.2.1.35). Catalysed by 3-isopropylmalate/(R)-2-methylmalate dehydratase large subunit: Metbo_0169; 3-isopropylmalate/(R)-2-methylmalate dehydratase small subunit: Metbo_0170.
4) D-erythro-3-Methylmalate => 2-Oxobutanoate. 2-Oxobutanoate + CO2 + NADH + H+ <=> D-erythro-3-Methylmalate + NAD+ (R00994, EC 1.1.1.85). Catalysed by 3-isopropylmalate dehydrogenase: Metbo_0171.

Leucine biosynthesis, 2-oxoisovalerate => 2-oxoisocaproate (module M00432, complete in this genome):
1) 3-Methyl-2-oxobutanoic acid + Acetyl-CoA => alpha-Isopropylmalate. alpha-Isopropylmalate + CoA <=> Acetyl-CoA + 3-Methyl-2-oxobutanoic acid + H2O (R01213, EC 2.3.3.13). Catalysed by 2-isopropylmalate synthase: Metbo_0066.
2) alpha-Isopropylmalate <=> (2R,3S)-3-Isopropylmalate. alpha-Isopropylmalate <=> 2-Isopropylmaleate + H2O (R03968, EC 4.2.1.33). Catalysed by 3-isopropylmalate/(R)-2-methylmalate dehydratase large subunit: Metbo_0169; 3-isopropylmalate/(R)-2-methylmalate dehydratase small subunit: Metbo_0170. Then: (2R,3S)-3-Isopropylmalate <=> 2-Isopropylmaleate + H2O (R04001, EC 4.2.1.33). Catalysed by 3-isopropylmalate/(R)-2-methylmalate dehydratase large subunit: Metbo_0169; 3-isopropylmalate/(R)-2-methylmalate dehydratase small subunit: Metbo_0170.
3) (2R,3S)-3-Isopropylmalate => 4-Methyl-2-oxopentanoate. (2R,3S)-3-Isopropylmalate + NAD+ <=> (2S)-2-Isopropyl-3-oxosuccinate + NADH + H+ (R04426, EC 1.1.1.85). Catalysed by 3-isopropylmalate dehydrogenase: Metbo_0171. Then: 4-Methyl-2-oxopentanoate + CO2 <=> (2S)-2-Isopropyl-3-oxosuccinate (R01652). Non-enzymatic.

Further reactions:
- L-Leucine <=> 4-Methyl-2-oxopentanoate. L-Leucine + 2-Oxoglutarate <=> 4-Methyl-2-oxopentanoate + L-Glutamate (R01090, EC 2.6.1.42). Catalysed by branched-chain amino acid aminotransferase: Metbo_0098.

Modules complete in this genome:
- Valine/isoleucine biosynthesis, pyruvate => valine / 2-oxobutanoate => isoleucine (M00019)
- Isoleucine biosynthesis, pyruvate => 2-oxobutanoate (M00535)
- Leucine biosynthesis, 2-oxoisovalerate => 2-oxoisocaproate (M00432)
